Phosphatidylcholine biosynthesis in Powellomyces hirtus

Class: Phospholipid metabolism. Proteins placed by automatic annotation (unreviewed entries).

Member: phosphatidylethanolamine N-methyltransferase (EC 2.1.1.17). Genes: PhCBS80983_g05860 (A0A507DUP4)
  a 1,2-diacyl-sn-glycero-3-phosphoethanolamine + S-adenosyl-L-methionine = a 1,2-diacyl-sn-glycero-3-phospho-N-methylethanolamine + S-adenosyl-L-homocysteine + H(+) [RHEA:11164]
Member: phosphatidyl-N-methylethanolamine N-methyltransferase (EC 2.1.1.71). Genes: PhCBS80983_g05629 (A0A507DTH1)
  a 1,2-diacyl-sn-glycero-3-phospho-N-methylethanolamine + S-adenosyl-L-methionine = a 1,2-diacyl-sn-glycero-3-phospho-N,N-dimethylethanolamine + S-adenosyl-L-homocysteine + H(+) [RHEA:32735]
  a 1,2-diacyl-sn-glycero-3-phospho-N,N-dimethylethanolamine + S-adenosyl-L-methionine = a 1,2-diacyl-sn-glycero-3-phosphocholine + S-adenosyl-L-homocysteine + H(+) [RHEA:32739]
Member: phosphatidyl-N-methylethanolamine N-methyltransferase (EC 2.1.1.71). Genes: PhCBS80983_g01251 (A0A507EBS9)
  a 1,2-diacyl-sn-glycero-3-phospho-N,N-dimethylethanolamine + S-adenosyl-L-methionine = a 1,2-diacyl-sn-glycero-3-phosphocholine + S-adenosyl-L-homocysteine + H(+) [RHEA:32739]
  a 1,2-diacyl-sn-glycero-3-phospho-N-methylethanolamine + S-adenosyl-L-methionine = a 1,2-diacyl-sn-glycero-3-phospho-N,N-dimethylethanolamine + S-adenosyl-L-homocysteine + H(+) [RHEA:32735]
